Pathway: pro-inflammatory cytokine mediated pathway
Species: Rattus rattus
Database: Rat Genome Database Pathway Ontology annotations
Description: An early response of the innate immunity is the secretion of cytokines critical for the acute inflammatory response. The major pro-inflammatory cytokines are tumor necrosis factor alpha and the interleukins 1 and 6.
Identifier: PW:0000926
Parent terms: is a inflammatory response pathway
Child terms with annotated genes: tumor necrosis factor mediated signaling pathway (50); interleukin-6 signaling pathway (47); interleukin-1 signaling pathway (42)
Evidence codes: ISO sequence orthology

Genes annotated directly (7):
- Hmgb1 (high mobility group box 1): ISO PMID:29091898
- Icam1 (intercellular adhesion molecule 1): ISO PMID:29091898
- Il1b (interleukin 1 beta): ISO PMID:29091898
- Il6 (interleukin 6): ISO PMID:29091898
- Nfkb1 (nuclear factor kappa B subunit 1): ISO PMID:29091898
- Ptgs2 (prostaglandin-endoperoxide synthase 2): ISO PMID:29091898
- Tnf (tumor necrosis factor): ISO PMID:29091898

Further genes annotated to more specific terms (116):
- Jak1 (Janus kinase 1)
- Map4k3 (mitogen-activated protein kinase kinase kinase kinase 3)
- Map4k5 (mitogen-activated protein kinase kinase kinase kinase 5)
- Tab2 (TGF-beta activated kinase 1 (MAP3K7) binding protein 2)
- Il1rap (interleukin 1 receptor accessory protein)
- Ticam2 (toll like receptor adaptor molecule 2)
- Timp1 (TIMP metallopeptidase inhibitor 1)
- Gab1 (GRB2 associated binding protein 1)
- Il1rn (interleukin 1 receptor antagonist)
- Itch (itchy E3 ubiquitin protein ligase)
- Tyk2 (tyrosine kinase 2)
- Jak2 (Janus kinase 2)
- Map2k4 (mitogen-activated protein kinase kinase 4)
- Irak2 (interleukin 1 receptor associated kinase 2)
- Adam17 (ADAM metallopeptidase domain 17)
- Grb2 (growth factor receptor bound protein 2)
- Stat3 (signal transducer and activator of transcription 3)
- Ripk1 (receptor interacting serine/threonine kinase 1)
- Mapk11 (mitogen-activated protein kinase 11)
- Crp (C-reactive protein)
- Chuk (component of inhibitor of nuclear factor kappa B kinase complex)
- Peli1 (pellino E3 ubiquitin protein ligase 1)
- Traf6 (TNF receptor associated factor 6)
- Rbck1 (RANBP2-type and C3HC4-type zinc finger containing 1)
- Nlrp1 (NLR family pyrin domain containing 1)
- Lmo4 (LIM domain only 4)
- Lbp (lipopolysaccharide binding protein)
- Sqstm1 (sequestosome 1)
- Tab3 (TGF-beta activated kinase 1 (MAP3K7) binding protein 3)
- Map3k3 (mitogen-activated protein kinase kinase kinase 3)
- Rnf31 (ring finger protein 31)
- Fos (Fos proto-oncogene, AP-1 transcription factor subunit)
- Mitf (melanocyte inducing transcription factor)
- Sos1 (SOS Ras/Rac guanine nucleotide exchange factor 1)
- Pias1 (protein inhibitor of activated STAT 1)
- Vav1 (vav guanine nucleotide exchange factor 1)
- Smpd1 (sphingomyelin phosphodiesterase 1)
- Smpd2 (sphingomyelin phosphodiesterase 2)
- Il1r2 (interleukin 1 receptor type 2)
- Pik3ca (phosphatidylinositol-4,5-bisphosphate 3-kinase catalytic subunit alpha)
- Nrk (Nik related kinase)
- Irak3 (interleukin 1 receptor associated kinase 3)
- Jun (Jun proto-oncogene, AP-1 transcription factor subunit)
- Rnf11 (ring finger protein 11)
- Prkci (protein kinase C iota)
- Tnfsf11 (TNF superfamily member 11)
- Peli3 (pellino E3 ubiquitin protein ligase family member 3)
- Traf1 (TNF receptor associated factor 1)
- Bag4 (BAG cochaperone 4)
- Tnik (TRAF2 and NCK interacting kinase)
- Fgg (fibrinogen gamma chain)
- Irak1 (interleukin 1 receptor associated kinase 1)
- Casp1 (caspase 1)
- Pik3r1 (phosphoinositide-3-kinase regulatory subunit 1)
- Map4k4 (mitogen-activated protein kinase kinase kinase kinase 4)
- Tax1bp1 (Tax1 binding protein 1)
- Sos2 (SOS Ras/Rho guanine nucleotide exchange factor 2)
- Mapk8 (mitogen-activated protein kinase 8)
- Adam10 (ADAM metallopeptidase domain 10)
- Casp8 (caspase 8)
- Map2k6 (mitogen-activated protein kinase kinase 6)
- Map4k2 (mitogen-activated protein kinase kinase kinase kinase 2)
- Cyld (CYLD lysine 63 deubiquitinase)
- Peli2 (pellino E3 ubiquitin protein ligase family member 2)
- Tnfrsf1b (TNF receptor superfamily member 1B)
- Cebpb (CCAAT enhancer binding protein beta)
- Cebpd (CCAAT enhancer binding protein delta)
- Stat1 (signal transducer and activator of transcription 1)
- Il6r (interleukin 6 receptor)
- Hsp90b1 (heat shock protein 90 beta family member 1)
- Il6st (interleukin 6 cytokine family signal transducer)
- Mapk14 (mitogen-activated protein kinase 14)
- Il1a (interleukin 1 alpha)
- Irak4 (interleukin 1 receptor associated kinase 4)
- Map3k5 (mitogen-activated protein kinase kinase kinase 5)
- Tnfaip3 (TNF alpha induced protein 3)
- Traf2 (TNF receptor associated factor 2)
- Tollip (toll interacting protein)
- Gab2 (GRB2 associated binding protein 2)
- Irf1 (interferon regulatory factor 1)
- Sharpin (SHANK associated RH domain interactor)
- Cav1 (caveolin 1)
- Ikbkg (inhibitor of nuclear factor kappa B kinase regulatory subunit gamma)
- Map3k7 (mitogen-activated protein kinase kinase kinase 7)
- Traf5 (TNF receptor associated factor 5)
- Socs3 (suppressor of cytokine signaling 3)
- Ikbkb (inhibitor of nuclear factor kappa B kinase subunit beta)
- Madd (MAP kinase activating death domain)
- Il1r1 (interleukin 1 receptor type 1)
- Rffl (ring finger and FYVE like domain containing E3 ubiquitin protein ligase)
- Rac1 (Rac family small GTPase 1)
- Sigirr (single Ig and TIR domain containing)
- Map3k1 (mitogen-activated protein kinase kinase kinase 1)
- Hck (HCK proto-oncogene, Src family tyrosine kinase)
- Aim2 (absent in melanoma 2)
- Tradd (TNFRSF1A associated via death domain)
- Foxo1 (forkhead box O1)
- Mcl1 (MCL1 apoptosis regulator, BCL2 family member)
- Akt1 (AKT serine/threonine kinase 1)
- Prkcz (protein kinase C zeta)
- Rela (RELA proto-oncogene, NF-kB subunit)
- Rack1 (receptor for activated C kinase 1)
- Junb (JunB proto-oncogene, AP-1 transcription factor subunit)
- Ube2v1 (ubiquitin conjugating enzyme E2 V1)
- Fadd (Fas associated via death domain)
- Ube2n (ubiquitin conjugating enzyme E2 N)
- Myc (MYC proto-oncogene, bHLH transcription factor)
- Nsmaf (neutral sphingomyelinase activation associated factor)
- Erc1 (ELKS/RAB6-interacting/CAST family member 1)
- Ptpn11 (protein tyrosine phosphatase non-receptor type 11)
- Map2k7 (mitogen-activated protein kinase kinase 7)
- Prkcd (protein kinase C delta)
- Pias3 (protein inhibitor of activated STAT 3)
- Tnfrsf1a (TNF receptor superfamily member 1A)
- Myd88 (MYD88 innate immune signal transduction adaptor)
- Tab1 (TGF-beta activated kinase 1 (MAP3K7) binding protein 1)
